Tetrahydrofolate biosynthesis in Thamnocephalis sphaerospora

Class: Cofactor biosynthesis. Proteins placed by automatic annotation (unreviewed entries).

Sub-pathway: 4-aminobenzoate from chorismate
Step 1 of 2: aminodeoxychorismate synthase (EC 2.6.1.85). Genes: THASP1DRAFT_1694 (A0A4P9XW42)
  chorismate + L-glutamine = 4-amino-4-deoxychorismate + L-glutamate [RHEA:11672]

Sub-pathway: 7,8-dihydrofolate from 2-amino-4-hydroxy-6-hydroxymethyl-7,8-dihydropteridine diphosphate and 4-aminobenzoate
Step 1 of 2: dihydropteroate synthase (EC 2.5.1.15); 2-amino-4-hydroxy-6-hydroxymethyldihydropteridine diphosphokinase (EC 2.7.6.3); dihydroneopterin aldolase (EC 4.1.2.25). Genes: THASP1DRAFT_19292 (A0A4P9XJA7)
  (7,8-dihydropterin-6-yl)methyl diphosphate + 4-aminobenzoate = 7,8-dihydropteroate + diphosphate [RHEA:19949]
  6-hydroxymethyl-7,8-dihydropterin + ATP = (7,8-dihydropterin-6-yl)methyl diphosphate + AMP + H(+) [RHEA:11412]
  7,8-dihydroneopterin = 6-hydroxymethyl-7,8-dihydropterin + glycolaldehyde [RHEA:10540]

Not placed at a step:
Other members. Genes: THASP1DRAFT_10418 (A0A4P9XRY9)
